Archaeal ribosomal proteins in Magnetospira QH-2

Genome GCF_000968135.1 (Alphaproteobacteria); 1 of 33 orthologous groups present.

- Rpl7Ae, Ribosomal protein L7Ae (RNA K-turn-binding protein) (COG1358): MGMAQ_RS18800 (WP_046022759.1, 222 aa)
Not found in this genome: RPP1A (COG2058), RPL13 (COG4352), RPL14A (COG2163), RPL15A (COG1632), RPL18A (COG1727), RPL19A (COG2147), RPL20A (COG2157), RPL21A (COG2139), RPL24A (COG2075), RPL30E (COG1911), RPL31A (COG2097), Rpl32e (COG1717), RPL34A (COG2174), Rpl35A (COG2451), RPL43A (COG1997), RPL37A (COG2126), RPL39 (COG2167), RPL40A (COG1552), RPL42A (COG1631), RPS3A (COG1890), RPS4A (COG1471), RPS6A (COG2125), RPS8A (COG2007), RPS17A (COG1383), RPS19A (COG2238), RPS24A (COG2004), RPS25 (COG4901), RPS26B (COG4830), RPS27ae (COG1998), RPS27A (COG2051), RPS28A (COG2053), RPS30 (COG4919)
